MapMan bin: Redox homeostasis > reactive carbonyl scavenging
Species: Chenopodium quinoa
Database: MapMan bin assignment (MapMan store resource 546)
Identifier: 10.7
Parent bin: Redox homeostasis
Child terms with annotated genes: Redox homeostasis > reactive carbonyl scavenging > oxylipin carbonyl degradation (8)

Redox homeostasis > reactive carbonyl scavenging > oxylipin carbonyl degradation (8):
aur62001152-ra, aur62001153-ra, aur62005383-ra, aur62010879-ra, aur62014045-ra, aur62016523-ra, aur62016524-ra, aur62021392-ra
